AMP biosynthesis via salvage pathway in Micromonospora inositola

Class: Purine metabolism. Proteins placed by automatic annotation (unreviewed entries).

Sub-pathway: AMP from ADP
Step 1 of 1: adenylate kinase (EC 2.7.4.3). Genes: adk (GA0070613_2610, A0A1C5ICW2)
  AMP + ATP = 2 ADP [RHEA:12973]

Sub-pathway: AMP from adenine
Step 1 of 1: adenine phosphoribosyltransferase (EC 2.4.2.7). Genes: apt (GA0070613_5839, A0A1C5K0E9)
  AMP + diphosphate = 5-phospho-alpha-D-ribose 1-diphosphate + adenine [RHEA:16609]
